L-kynurenine degradation in Tinamus guttatus

Class: Amino-acid degradation. Proteins placed by automatic annotation (unreviewed entries).

Sub-pathway: kynurenate from L-kynurenine
Step 1 of 2: kynurenine--oxoglutarate transaminase (EC 2.6.1.7); cysteine-S-conjugate beta-lyase (EC 4.4.1.13); kynurenine--glyoxylate transaminase (EC 2.6.1.63). Genes: N309_00969 (A0A099ZQ52)
  L-kynurenine + 2-oxoglutarate = kynurenate + L-glutamate + H2O [RHEA:65560]
  an S-substituted L-cysteine + H2O = a thiol + pyruvate + NH4(+) [RHEA:18121]
  L-kynurenine + glyoxylate = kynurenate + glycine + H2O [RHEA:65896]
  3-hydroxy-L-kynurenine + glyoxylate = xanthurenate + glycine + H2O [RHEA:65900]
